# Phytohormone action > ethylene > biosynthesis > 1-aminocyclopropane-1-carboxylate (ACC) oxidase

Organism: Setaria viridis
Source: MapMan bin assignment (PLAZA 5.0)

Genes assigned to this bin (8):
- LOC117839667 (1-aminocyclopropane-1-carboxylate oxidase 1)
- LOC117845000 (1-aminocyclopropane-1-carboxylate oxidase 1)
- LOC117846380 (1-aminocyclopropane-1-carboxylate oxidase 1)
- LOC117847745 (1-aminocyclopropane-1-carboxylate oxidase)
- LOC117851022 (1-aminocyclopropane-1-carboxylate oxidase)
- LOC117851710 (1-aminocyclopropane-1-carboxylate oxidase 1)
- LOC117855377 (1-aminocyclopropane-1-carboxylate oxidase 1)
- LOC117866893 (1-aminocyclopropane-1-carboxylate oxidase)

Identifier: 11.5.1.2
Parent bin: Phytohormone action > ethylene > biosynthesis
